Organism: Ethanoligenens harbinense YUAN-3. Proteins placed by automatic annotation (unreviewed entries).

Sub-pathway: D-alanine from L-alanine
Step 1 of 1: alanine racemase (EC 5.1.1.1). Genes: Ethha_2610 (E6U733)
  L-alanine = D-alanine [RHEA:20249]

Pathway: D-alanine biosynthesis (amino-acid biosynthesis) in Ethanoligenens harbinense YUAN-3.
